Organism: Rattus norvegicus (translated from human by orthology)

Regulation collected from pathway and interaction resources:
1. Phosphorylation at Ser73 by Prkag2 [PhosphoSite, SIGNOR; PMID 24702155]; Prkag1 [PhosphoSite, SIGNOR; PMID 24702155]; A6JVW1 [PhosphoSite, SIGNOR; PMID 24702155]; Prkaa1 [PhosphoSite, SIGNOR; PMID 24702155]; Prkab1 [PhosphoSite, SIGNOR; PMID 24702155]; A0A0G2JVK3 [PhosphoSite, SIGNOR; PMID 24702155]; Prkaa2 [PhosphoSite, SIGNOR; PMID 24702155]
2. Phosphorylation at Thr203 by Oxsr1 [HPRD, KEA, PhosphoSite, SIGNOR; PMID 16669787, 12145304]; Stk39 [HPRD, PhosphoSite, RLIMS-P; PMID 16669787]
3. Phosphorylation at Thr208 by Oxsr1 [PhosphoSite]; Stk39 [PhosphoSite]

Target: Slc12a2
Identifier: Q9QX10